Pathway: RNA polymerase - Bartonella schoenbuchensis
KEGG pathway bsch03020
Organism: Bartonella schoenbuchensis (Prokaryotes > Bacteria > Alphaproteobacteria > Bartonella)
Projected from a reference pathway through KEGG orthologs, so not all of it need apply to this organism.
Only part of this genome's gene assignments is listed here.
Class: Genetic Information Processing > Transcription

## Genes
rpoB (AAJP84_02810): DNA-directed RNA polymerase subunit beta [K03043; EC 2.7.7.6]
rpoC (AAJP84_02805): DNA-directed RNA polymerase subunit beta' [K03046; EC 2.7.7.6]
rpoZ (AAJP84_03305): DNA-directed RNA polymerase subunit omega [K03060; EC 2.7.7.6]
